Organism: Pandoraea morbifera. Proteins placed by automatic annotation (unreviewed entries).

Other members. Genes: efp (PMO31116_01652, A0A5E4TXZ8)

Pathway: polypeptide chain elongation (protein biosynthesis) in Pandoraea morbifera.
